EMBL GEMs Pelagicola litorisediminis CECT 8287: Oxidative Phosphorylation
Organism: Pelagicola litorisediminis CECT 8287
15 reactions and 17 genes.
The model file names no subsystems; reactions are grouped by the subsystem or pathway that their identifiers have in BiGG, VMH, KEGG or MetaCyc, so a group may be only a fragment of its pathway.

1. Glycerol-3-phosphate dehydrogenase (ubiquinone-8)
   Glycerol 3-phosphate + Ubiquinone-8 -> Dihydroxyacetone phosphate + Ubiquinol-8  (cytosol)
   Genes: WP_085892933.1

2. L-Lactate dehydrogenase (ubiquinone), EC 1.1.2.3
   L-Lactate + Ubiquinone-8 -> Pyruvate + Ubiquinol-8  (cytosol)
   Genes: WP_085891269.1 or WP_085893686.1

3. L-Lactate dehydrogenase (menaquinone), EC 1.1.2.3
   L-Lactate + Menaquinone 8 -> Menaquinol 8 + Pyruvate  (cytosol)
   Genes: WP_085891269.1 or WP_085893686.1

4. NADH dehydrogenase (menaquinone-8 & 0 protons)
   H+ + Menaquinone 8 + NADH -> Menaquinol 8 + NAD+  (cytosol)
   Genes: WP_085893013.1

5. NADH dehydrogenase (ubiquinone-8 )
   H+ + NADH + Ubiquinone-8 -> NAD+ + Ubiquinol-8  (cytosol)
   Genes: WP_085893013.1

6. NADPH Quinone Reductase (Ubiquinone-8)
   H+ + NADPH + Ubiquinone-8 -> NADP+ + Ubiquinol-8  (cytosol)
   Genes: WP_085892517.1

7. NAD transhydrogenase, EC 1.6.1.3
   NAD+ + NADPH -> NADH + NADP+  (cytosol)
   Genes: WP_085891042.1 or (WP_085892986.1 and WP_085892987.1)

8. QRr
   H+ + NADPH + Ubiquinone -> NADP+ + Ubiquinol  (cytosol)
   Genes: WP_085891633.1

9. NAD(P) transhydrogenase, EC 1.6.1.1
   NADH [cytosol] + NADP+ [cytosol] + 2 H+ [extracellular space] -> 2 H+ [cytosol] + NAD+ [cytosol] + NADPH [cytosol]
   Genes: WP_085892986.1 and WP_085892987.1

10. NAD(P) transhydrogenase (periplasm), EC 1.6.1.1
   NADH [cytosol] + NADP+ [cytosol] + 2 H+ [periplasm] -> 2 H+ [cytosol] + NAD+ [cytosol] + NADPH [cytosol]
   Genes: WP_085892986.1 and WP_085892987.1

11. Thioredoxin reductase (NADPH), EC 1.8.1.9
   H+ + NADPH + Oxidized thioredoxin -> NADP+ + Reduced thioredoxin  (cytosol)
   Genes: WP_085890911.1 or WP_085891997.1 or WP_085893828.1 or (WP_085890911.1 and WP_085893828.1) or (WP_085892434.1 and WP_085893828.1)

12. CYO1a
   2 H+ [cytosol] + 2 Ferricytochrome c [cytosol] + Ubiquinol [cytosol] -> 2 H+ [extracellular space] + 2 Ferrocytochrome c C42H53FeN8O6S2 [cytosol] + Ubiquinone [cytosol]

13. CYO1b
   0.5 O2 + 2 Ferrocytochrome c C42H53FeN8O6S2 -> H2O + 2 Ferricytochrome c  (cytosol)
   Genes: WP_085891826.1 and WP_085892229.1 and WP_085892230.1 and WP_085892232.1

14. Dimethyl sulfoxide reductase (Demethylmenaquinol 8)
   2-Demethylmenaquinol 8 [cytosol] + Dimethyl sulfoxide [extracellular space] -> 2-Demethylmenaquinone 8 [cytosol] + Dimethyl sulfide [extracellular space] + H2O [extracellular space]

15. NADH dehydrogenase (demethylmenaquinone-8 & 0 protons)
   2-Demethylmenaquinone 8 + H+ + NADH -> 2-Demethylmenaquinol 8 + NAD+  (cytosol)
   Genes: WP_085893013.1

Genes: WP_085891826.1, WP_085892229.1, WP_085892230.1, WP_085892232.1, WP_085892933.1, WP_085891269.1, WP_085893686.1, WP_085893013.1, WP_085892517.1, WP_085891042.1, WP_085892986.1, WP_085892987.1, WP_085891633.1, WP_085890911.1, WP_085891997.1, WP_085893828.1, WP_085892434.1